Dimethylallyl diphosphate biosynthesis in Sphingopyxis flava

Class: Isoprenoid biosynthesis. Proteins placed by automatic annotation (unreviewed entries).

Sub-pathway: dimethylallyl diphosphate from (2E)-4-hydroxy-3-methylbutenyl diphosphate
Step 1 of 1: 4-hydroxy-3-methylbut-2-enyl diphosphate reductase (EC 1.17.7.4). Genes: ispH (SAMN06295937_1006158, A0A1T5BFR9)
  isopentenyl diphosphate + 2 oxidized [2Fe-2S]-[ferredoxin] + H2O = (2E)-4-hydroxy-3-methylbut-2-enyl diphosphate + 2 reduced [2Fe-2S]-[ferredoxin] + 2 H(+) [RHEA:24488]
  dimethylallyl diphosphate + 2 oxidized [2Fe-2S]-[ferredoxin] + H2O = (2E)-4-hydroxy-3-methylbut-2-enyl diphosphate + 2 reduced [2Fe-2S]-[ferredoxin] + 2 H(+) [RHEA:24825]
